Organism: Phascolarctobacterium succinatutens YIT 12067. Proteins placed by automatic annotation (unreviewed entries).

Sub-pathway: N(1)-(5-phospho-D-ribosyl)glycinamide from 5-phospho-alpha-D-ribose 1-diphosphate
Step 1 of 2: amidophosphoribosyltransferase (EC 2.4.2.14). Genes: purF (HMPREF9443_01715, E8LFS3)
  5-phospho-beta-D-ribosylamine + L-glutamate + diphosphate = 5-phospho-alpha-D-ribose 1-diphosphate + L-glutamine + H2O [RHEA:14905]
Step 2 of 2: phosphoribosylamine--glycine ligase (EC 6.3.4.13). Genes: purD (HMPREF9443_01719, E8LFS7)
  5-phospho-beta-D-ribosylamine + glycine + ATP = N(1)-(5-phospho-beta-D-ribosyl)glycinamide + ADP + phosphate + H(+) [RHEA:17453]

Sub-pathway: N(2)-formyl-N(1)-(5-phospho-D-ribosyl)glycinamide from N(1)-(5-phospho-D-ribosyl)glycinamide (10-formyl THF route)
Step 1 of 1: phosphoribosylglycinamide formyltransferase 1 (EC 2.1.2.2). Genes: purN (HMPREF9443_01717, E8LFS5)
  N(1)-(5-phospho-beta-D-ribosyl)glycinamide + (6R)-10-formyltetrahydrofolate = N(2)-formyl-N(1)-(5-phospho-beta-D-ribosyl)glycinamide + (6S)-5,6,7,8-tetrahydrofolate + H(+) [RHEA:15053]

Sub-pathway: 5-amino-1-(5-phospho-D-ribosyl)imidazole from N(2)-formyl-N(1)-(5-phospho-D-ribosyl)glycinamide
Step 2 of 2: phosphoribosylformylglycinamidine cyclo-ligase (EC 6.3.3.1). Genes: purM (HMPREF9443_01716, E8LFS4)
  2-formamido-N(1)-(5-O-phospho-beta-D-ribosyl)acetamidine + ATP = 5-amino-1-(5-phospho-beta-D-ribosyl)imidazole + ADP + phosphate + H(+) [RHEA:23032]

Sub-pathway: 5-amino-1-(5-phospho-D-ribosyl)imidazole-4-carboxylate from 5-amino-1-(5-phospho-D-ribosyl)imidazole (N5-CAIR route)
Step 2 of 2: 5-(carboxyamino)imidazole ribonucleotide mutase (EC 5.4.99.18). Genes: purE (HMPREF9443_01714, E8LFS2)
  5-carboxyamino-1-(5-phospho-D-ribosyl)imidazole + H(+) = 5-amino-1-(5-phospho-D-ribosyl)imidazole-4-carboxylate [RHEA:13193]

Sub-pathway: 5-amino-1-(5-phospho-D-ribosyl)imidazole-4-carboxamide from 5-amino-1-(5-phospho-D-ribosyl)imidazole-4-carboxylate
Step 1 of 2: phosphoribosylaminoimidazolesuccinocarboxamide synthase (EC 6.3.2.6). Genes: purC (HMPREF9443_01122, E8LE51)
  5-amino-1-(5-phospho-D-ribosyl)imidazole-4-carboxylate + L-aspartate + ATP = (2S)-2-[5-amino-1-(5-phospho-beta-D-ribosyl)imidazole-4-carboxamido]succinate + ADP + phosphate + 2 H(+) [RHEA:22628]
Step 2 of 2: adenylosuccinate lyase (EC 4.3.2.2). Genes: purB (HMPREF9443_01591, E8LFF1)
  (2S)-2-[5-amino-1-(5-phospho-beta-D-ribosyl)imidazole-4-carboxamido]succinate = 5-amino-1-(5-phospho-beta-D-ribosyl)imidazole-4-carboxamide + fumarate [RHEA:23920]
  N(6)-(1,2-dicarboxyethyl)-AMP = fumarate + AMP [RHEA:16853]

Pathway: IMP biosynthesis via de novo pathway (purine metabolism) in Phascolarctobacterium succinatutens YIT 12067.
